Organism: Sphingosinithalassobacter tenebrarum zrk23, genome GCF_011057975.1 (Alphaproteobacteria); 5 of 12 orthologous groups of one pathway present.

- RlmE, 23S rRNA U2552 (ribose-2'-O)-methylase RlmE/FtsJ (COG0293; EC 2.1.1.166): G5C33_RS02380 (WP_165325747.1, 227 aa)
  uridine(2552) in 23S rRNA + S-adenosyl-L-methionine = 2'-O-methyluridine(2552) in 23S rRNA + S-adenosyl-L-homocysteine + H(+)
- RlmH, 23S rRNA pseudoU1915 N3-methylase RlmH (COG1576; EC 2.1.1.177): G5C33_RS00720 (WP_165325459.1, 140 aa)
  pseudouridine(1915) in 23S rRNA + S-adenosyl-L-methionine = N(3)-methylpseudouridine(1915) in 23S rRNA + S-adenosyl-L-homocysteine + H(+)
- RlmK, 23S rRNA G2069 N7-methylase RlmK or C1962 C5-methylase RlmI (COG1092; EC 2.1.1.264): G5C33_RS00140 (WP_165325358.1, 289 aa)
  guanosine(2069) in 23S rRNA + S-adenosyl-L-methionine = N(2)-methylguanosine(2069) in 23S rRNA + S-adenosyl-L-homocysteine + H(+)
- RlmN, 23S rRNA A2503 and tRNA A37 adenine C2-methylase RlmN (COG0820; EC 2.1.1.192): G5C33_RS00245 (WP_165328615.1, 402 aa)
  (1) adenosine(2503) in 23S rRNA + 2 reduced [2Fe-2S]-[ferredoxin] + 2 S-adenosyl-L-methionine = 2-methyladenosine(2503) in 23S rRNA + 5'-deoxyadenosine + L-methionine + 2 oxidized [2Fe-2S]-[ferredoxin] + S-adenosyl-L-homocysteine. (2) adenosine(37) in tRNA + 2 reduced [2Fe-2S]-[ferredoxin] + 2 S-adenosyl-L-methionine = 2-methyladenosine(37) in tRNA + 5'-deoxyadenosine + L-methionine + 2 oxidized [2Fe-2S]-[ferredoxin] + S-adenosyl-L-homocysteine
- RluA, 23S rRNA- or tRNA-specific pseudouridine synthase RluA (COG0564; EC 5.4.99.28;EC 5.4.99.29): G5C33_RS13350 (WP_165327669.1, 315 aa), G5C33_RS16100 (WP_228275101.1, 359 aa), G5C33_RS16890 (WP_165328209.1, 215 aa)
  uridine(32) in tRNA = pseudouridine(32) in tRNA; uridine(746) in 23S rRNA = pseudouridine(746) in 23S rRNA
Not found in this genome: RlmF (COG3129), RlmJ (COG2961), RlmL (COG0116), RlmM (COG2933), RlhA (COG0826), MrnC (COG1939), YhaM (COG3481)

Pathway or system: 23S rRNA modification.
